Organism: Paraburkholderia bannensis. Proteins placed by automatic annotation (unreviewed entries).

Sub-pathway: heme O from protoheme
Step 1 of 1: heme o synthase (EC 2.5.1.141). Genes: ctaB (F4827_001079, A0A7W9TTL6)
  heme b + (2E,6E)-farnesyl diphosphate + H2O = Fe(II)-heme o + diphosphate [RHEA:28070]

Pathway: heme O biosynthesis (porphyrin-containing compound metabolism) in Paraburkholderia bannensis.
